Organism: Clostridium colicanis DSM 13634. Proteins placed by automatic annotation (unreviewed entries).

Sub-pathway: AMP from ADP
Step 1 of 1: adenylate kinase (EC 2.7.4.3). Genes: adk (CLCOL_15640, A0A151AMK6)
  AMP + ATP = 2 ADP [RHEA:12973]

Sub-pathway: AMP from adenine
Step 1 of 1: adenine phosphoribosyltransferase (EC 2.4.2.7). Genes: apt (CLCOL_00430, A0A151AR71)
  AMP + diphosphate = 5-phospho-alpha-D-ribose 1-diphosphate + adenine [RHEA:16609]

Pathway: AMP biosynthesis via salvage pathway (purine metabolism) in Clostridium colicanis DSM 13634.
